A KEGG organism pathway
Organism: Mycobacterium spongiae (Prokaryotes > Bacteria > Actinomycetota > Mycobacterium)
Projected from a reference pathway through KEGG orthologs, so not all of it need apply to this organism.

## Reaction sequence 1
1. Triacylglycerol => 1,2-Diacyl-sn-glycerol. Triacylglycerol + H2O <=> 1,2-Diacyl-sn-glycerol + Fatty acid (R02250, EC 3.1.1.3). Catalysed by triacylglycerol lipase: F6B93_06345.
2. 1,2-Diacyl-sn-glycerol => 1-Acylglycerol. 1,2-Diacyl-sn-glycerol + H2O <=> 1-Acylglycerol + Fatty acid (R02687, EC 3.1.1.3). Catalysed by triacylglycerol lipase: F6B93_06345.
3. 1-Acylglycerol => Glycerol. 1-Acylglycerol + H2O <=> Glycerol + Fatty acid (R01351, EC 3.1.1.23). Catalysed by acylglycerol lipase: F6B93_01590.

## Further reactions
- sn-Glycerol 3-phosphate => 1-Acyl-sn-glycerol 3-phosphate. sn-Glycerol 3-phosphate + Acyl-CoA <=> 1-Acyl-sn-glycerol 3-phosphate + CoA (R00851, EC 2.3.1.15). Catalysed by glycerol-3-phosphate O-acyltransferase: F6B93_09850, F6B93_15680.
- 1-Acyl-sn-glycerol 3-phosphate => Phosphatidate. Phosphatidate + CoA <=> 1-Acyl-sn-glycerol 3-phosphate + Acyl-CoA (R02241, EC 2.3.1.51). Catalysed by 1-acyl-sn-glycerol-3-phosphate acyltransferase: F6B93_13540.
- 1,2-Diacyl-sn-glycerol => Triacylglycerol. Triacylglycerol + CoA <=> 1,2-Diacyl-sn-glycerol + Acyl-CoA (R02251, EC 2.3.1.20). Catalysed by wax synthase / diacylglycerol O-acyltransferase: F6B93_00145, F6B93_01770, F6B93_04995, F6B93_05615, F6B93_06230, F6B93_09195, F6B93_10955, F6B93_12295, F6B93_14235, F6B93_15690, F6B93_21520, F6B93_21535; diacylglycerol O-acyltransferase / trehalose O-mycolyltransferase / mycolyltransferase Ag85: F6B93_01240, F6B93_11510, F6B93_18365, F6B93_21945.
- sn-Glycerol 3-phosphate => Glycerol. sn-Glycerol 3-phosphate + H2O <=> Glycerol + Orthophosphate (R00841, EC 3.1.3.21). Catalysed by glycerol-1-phosphatase: F6B93_10445.
- Glycerol => sn-Glycerol 3-phosphate. ATP + Glycerol <=> ADP + sn-Glycerol 3-phosphate (R00847, EC 2.7.1.30). Catalysed by glycerol kinase: glpK (F6B93_21275).
- 1,2-Diacyl-sn-glycerol => Phosphatidate. ATP + 1,2-Diacyl-sn-glycerol <=> ADP + Phosphatidate (R02240, EC 2.7.1.107). Catalysed by diacylglycerol kinase (ATP): F6B93_13995.
- D-Glyceraldehyde <=> D-Glycerate. D-Glyceraldehyde + NAD+ + H2O <=> D-Glycerate + NADH + H+ (R01752, EC 1.2.1.3). Catalysed by aldehyde dehydrogenase (NAD+): F6B93_01355, F6B93_01810, F6B93_02445, F6B93_15945, F6B93_16980, F6B93_19900.
- D-Glycerate => 2-Phospho-D-glycerate. D-Glycerate + ATP <=> 2-Phospho-D-glycerate + ADP (R08572, EC 2.7.1.165). Catalysed by glycerate 2-kinase: F6B93_13665, F6B93_17010.
- Glycerol <=> D-Glyceraldehyde. Glycerol + NADP+ <=> D-Glyceraldehyde + NADPH + H+ (R01041, EC 1.1.1.2). Catalysed by alcohol dehydrogenase (NADP+): F6B93_06675.

Name of this pathway: Glycerolipid metabolism - Mycobacterium spongiae
KEGG pathway mspg00561
Class: Metabolism > Lipid metabolism

## Modules complete in this genome
- Acylglycerol degradation (M00098)
